L-threonine degradation via oxydo-reductase pathway in Streptomyces solincola

Class: Amino-acid degradation. Proteins placed by automatic annotation (unreviewed entries).

Sub-pathway: glycine from L-threonine
Step 1 of 2: L-threonine 3-dehydrogenase (EC 1.1.1.103). Genes: tdh (C6N75_12500, A0A2S9PWX3)
  L-threonine + NAD(+) = (2S)-2-amino-3-oxobutanoate + NADH + H(+) [RHEA:13161]
Step 2 of 2: glycine C-acetyltransferase (EC 2.3.1.29). Genes: kbl (C6N75_12505, A0A2S9PWV6)
  glycine + acetyl-CoA = (2S)-2-amino-3-oxobutanoate + CoA [RHEA:20736]
